Myo-inositol degradation into D-glucuronate in Bos grunniens

Class: Polyol metabolism. Proteins placed by automatic annotation (unreviewed entries).

Sub-pathway: D-glucuronate from myo-inositol
Step 1 of 1: inositol oxygenase (EC 1.13.99.1). Genes: MIOX (A0A8B9WFT5)
  myo-inositol + O2 = D-glucuronate + H2O + H(+) [RHEA:23696]
